# Protein homeostasis > ubiquitin-proteasome system > ubiquitin-fold protein conjugation > RUB/NEDD8 conjugation (neddylation) > RUB conjugation E2 protein (RCE1)

Organism: Lactuca sativa
Source: MapMan bin assignment (PLAZA 5.0)

Genes assigned to this bin (2):
- Lsat_1_v5_gn_2_79740
- Lsat_1_v5_gn_4_122061

Identifier: 19.2.2.3.3
Parent bin: Protein homeostasis > ubiquitin-proteasome system > ubiquitin-fold protein conjugation > RUB/NEDD8 conjugation (neddylation)
